Lipids in Nitrosospira briensis Nsp8
Subsystem of EMBL GEMs Nitrosospira briensis Nsp8, a genome-scale metabolic model of Nitrosospira briensis Nsp8. It holds 3 reactions and 1 gene.
The model file names no subsystems; reactions are grouped by the subsystem or pathway that their identifiers have in BiGG, VMH, KEGG or MetaCyc, so a group may be only a fragment of its pathway.

- Acetyl-CoA + Decanoyl CoA ⇌ 3-Oxododecanoyl-CoA + Coenzyme A in the cytosol. Acetyl CoA C acyltransferase  decanoyl CoA (EC 2.3.1.16), encoded by WP_074798088.1.
- O2 + 2 2-Methylbutanoyl-CoA → 2 H2O + 2 Trans-2-Methylbut-2-enoyl-CoA in the cytosol. Acyl CoA dehydrogenase  2 methylbutnoyl CoA (EC 1.3.99.2), no gene assigned.
- Nicotinamide adenine dinucleotide + Decanoyl CoA ⇌ Trans-Dec-2-enoyl-CoA + H+ + Nicotinamide adenine dinucleotide - reduced in the cytosol. Acyl CoA dehydrogenase  decanoyl CoA (EC 1.1.1, 1.3.99.3), no gene assigned.